Pathway: Pentose phosphate pathway - Singulisphaera acidiphila
KEGG pathway saci00030
Organism: Singulisphaera acidiphila (Prokaryotes > Bacteria > Planctomycetota > Singulisphaera)
Derived from the reference map by orthology, which does not show that the pathway is active here.
Class: Metabolism > Carbohydrate metabolism

[Pentose phosphate pathway (Pentose phosphate cycle) (module M00004, complete in this genome)]
1. beta-D-Glucose 6-phosphate => D-Glucono-1,5-lactone 6-phosphate. beta-D-Glucose 6-phosphate + NADP+ <=> D-Glucono-1,5-lactone 6-phosphate + NADPH + H+ (R02736, EC 1.1.1.363, 1.1.1.49). Catalysed by glucose-6-phosphate 1-dehydrogenase: Sinac_0751, Sinac_2020. Alternatively: beta-D-Glucose 6-phosphate + NAD+ <=> D-Glucono-1,5-lactone 6-phosphate + NADH + H+ (R10907, EC 1.1.1.363). Catalysed by glucose-6-phosphate 1-dehydrogenase: Sinac_0751, Sinac_2020.
2. D-Glucono-1,5-lactone 6-phosphate => 6-Phospho-D-gluconate. D-Glucono-1,5-lactone 6-phosphate + H2O <=> 6-Phospho-D-gluconate (R02035, EC 3.1.1.31). Catalysed by 6-phosphogluconolactonase: Sinac_7043.
3. 6-Phospho-D-gluconate => D-Ribulose 5-phosphate. 6-Phospho-D-gluconate + NADP+ <=> D-Ribulose 5-phosphate + CO2 + NADPH + H+ (R01528, EC 1.1.1.44). Catalysed by 6-phosphogluconate dehydrogenase: Sinac_0946, Sinac_1626. Alternatively: 6-Phospho-D-gluconate + NAD+ <=> D-Ribulose 5-phosphate + CO2 + NADH + H+ (R10221, EC 1.1.1.343). Catalysed by 6-phosphogluconate dehydrogenase: Sinac_0946, Sinac_1626.
4. D-Ribulose 5-phosphate <=> D-Xylulose 5-phosphate (R01529, EC 5.1.3.1). Catalysed by ribulose-phosphate 3-epimerase: Sinac_3210.
5. From the product of step 3: D-Ribulose 5-phosphate <=> D-Ribose 5-phosphate. D-Ribose 5-phosphate <=> D-Ribulose 5-phosphate (R01056, EC 5.3.1.6). Catalysed by ribose 5-phosphate isomerase A: Sinac_1722; ribose 5-phosphate isomerase B: Sinac_2019.
6. D-Ribose 5-phosphate + D-Xylulose 5-phosphate <=> Sedoheptulose 7-phosphate + D-Glyceraldehyde 3-phosphate. Sedoheptulose 7-phosphate + D-Glyceraldehyde 3-phosphate <=> D-Ribose 5-phosphate + D-Xylulose 5-phosphate (R01641, EC 2.2.1.1). Catalysed by transketolase: Sinac_2018, Sinac_3354, Sinac_3355.
7. Sedoheptulose 7-phosphate + D-Glyceraldehyde 3-phosphate <=> D-Erythrose 4-phosphate + D-Fructose 6-phosphate (R08575, EC 2.2.1.2). Catalysed by transaldolase: Sinac_0959, Sinac_2022.
8. D-Erythrose 4-phosphate + D-Xylulose 5-phosphate <=> D-Fructose 6-phosphate + D-Glyceraldehyde 3-phosphate. D-Fructose 6-phosphate + D-Glyceraldehyde 3-phosphate <=> D-Erythrose 4-phosphate + D-Xylulose 5-phosphate (R01067, EC 2.2.1.1). Catalysed by transketolase: Sinac_2018, Sinac_3354, Sinac_3355.
9. D-Fructose 6-phosphate <=> alpha-D-Glucose 6-phosphate. alpha-D-Glucose 6-phosphate <=> D-Fructose 6-phosphate (R13199, EC 5.3.1.9). Catalysed by glucose-6-phosphate isomerase: Sinac_0945.
10. alpha-D-Glucose 6-phosphate <=> beta-D-Glucose 6-phosphate (R02739, EC 5.3.1.9). Catalysed by glucose-6-phosphate isomerase: Sinac_0945.

[Further reactions]
  D-Fructose 6-phosphate => D-Fructose 1,6-bisphosphate. ATP + D-Fructose 6-phosphate <=> ADP + D-Fructose 1,6-bisphosphate (R00756, EC 2.7.1.11). Catalysed by ATP-dependent phosphofructokinase / diphosphate-dependent phosphofructokinase: Sinac_3772, Sinac_1625, Sinac_7072.
  2-Dehydro-3-deoxy-6-phospho-D-gluconate <=> D-Glyceraldehyde 3-phosphate + Pyruvate (R05605, EC 4.1.2.14). Catalysed by 2-dehydro-3-deoxyphosphogluconate aldolase / (4S)-4-hydroxy-2-oxoglutarate aldolase: Sinac_1080.
  D-Ribose 5-phosphate <=> 5-Phospho-alpha-D-ribose 1-diphosphate. ATP + D-Ribose 5-phosphate <=> AMP + 5-Phospho-alpha-D-ribose 1-diphosphate (R01049, EC 2.7.6.1). Catalysed by ribose-phosphate pyrophosphokinase: Sinac_3055.
  D-Xylulose 5-phosphate => D-Glyceraldehyde 3-phosphate. D-Xylulose 5-phosphate + Orthophosphate <=> Acetyl phosphate + D-Glyceraldehyde 3-phosphate + H2O (R01621, EC 4.1.2.9). Catalysed by xylulose-5-phosphate/fructose-6-phosphate phosphoketolase: Sinac_2784, Sinac_2033.
  D-Fructose 6-phosphate <=> D-Fructose 1,6-bisphosphate. Diphosphate + D-Fructose 6-phosphate <=> Orthophosphate + D-Fructose 1,6-bisphosphate (R00764, EC 2.7.1.90). Catalysed by ATP-dependent phosphofructokinase / diphosphate-dependent phosphofructokinase: Sinac_3772, Sinac_1625, Sinac_7072.
  D-Fructose 1,6-bisphosphate => D-Fructose 6-phosphate. D-Fructose 1,6-bisphosphate + H2O <=> D-Fructose 6-phosphate + Orthophosphate (R00762, EC 3.1.3.11). Catalysed by fructose-1,6-bisphosphatase III: Sinac_2514.
  alpha-D-Glucose 6-phosphate <=> beta-D-Fructose 6-phosphate (R02740, EC 5.3.1.9). Catalysed by glucose-6-phosphate isomerase: Sinac_0945.
  D-Glucono-1,5-lactone => D-Gluconic acid. D-Glucono-1,5-lactone + H2O <=> D-Gluconic acid (R01519, EC 3.1.1.17). Catalysed by gluconolactonase: Sinac_5868, Sinac_4853, Sinac_7488, Sinac_7120, Sinac_2387.
  D-Ribose <=> D-Ribose 5-phosphate. ATP + D-Ribose <=> ADP + D-Ribose 5-phosphate (R01051, EC 2.7.1.15). Catalysed by ribokinase: Sinac_2585.
  alpha-D-Ribose 1-phosphate <=> D-Ribose 5-phosphate (R01057, EC 5.4.2.2). Catalysed by phosphoglucomutase: Sinac_5822.
  beta-D-Glucose <=> D-Glucono-1,5-lactone. beta-D-Glucose + NAD+ <=> D-Glucono-1,5-lactone + NADH + H+ (R01520, EC 1.1.1.47). Catalysed by glucose 1-dehydrogenase: Sinac_0374.
  beta-D-Glucose <=> D-Glucono-1,5-lactone. beta-D-Glucose + NADP+ <=> D-Glucono-1,5-lactone + NADPH + H+ (R01521, EC 1.1.1.47). Catalysed by glucose 1-dehydrogenase: Sinac_0374.
  2-Deoxy-D-ribose 5-phosphate <=> D-Glyceraldehyde 3-phosphate. 2-Deoxy-D-ribose 5-phosphate <=> D-Glyceraldehyde 3-phosphate + Acetaldehyde (R01066, EC 4.1.2.4). Catalysed by deoxyribose-phosphate aldolase: Sinac_1723.
  Deoxyribose <=> 2-Deoxy-D-ribose 5-phosphate. 2-Deoxy-D-ribose 5-phosphate + ADP <=> Deoxyribose + ATP (R02750, EC 2.7.1.15). Catalysed by ribokinase: Sinac_2585.
  D-Glucose => D-Glucono-1,5-lactone. D-Glucose + Ubiquinone <=> D-Glucono-1,5-lactone + Ubiquinol (R06620, EC 1.1.5.2). Catalysed by quinoprotein glucose dehydrogenase: Sinac_7278.
  D-Glucosaminate-6-phosphate => 2-Dehydro-3-deoxy-6-phospho-D-gluconate. D-Glucosaminate-6-phosphate <=> 2-Dehydro-3-deoxy-6-phospho-D-gluconate + Ammonia (R10408, EC 4.3.1.29). Catalysed by D-glucosaminate-6-phosphate ammonia-lyase: Sinac_0417.

[Other genes on the map]
  Sinac_5723: theronine dehydrogenase-like Zn-dependent dehydrogenase [K22969; EC 1.1.1.47]

[Modules complete in this genome]
  Pentose phosphate pathway (Pentose phosphate cycle) (M00004)
  PRPP biosynthesis, ribose-5P => PRPP (M00005)
  Pentose phosphate pathway, oxidative phase, glucose-6P => ribulose-5P (M00006)
  Pentose phosphate pathway, non-oxidative phase, fructose-6P => ribose-5P (M00007)
